Coenzyme A biosynthesis in Pseudooceanicola atlanticus

Class: Cofactor biosynthesis. Proteins placed by automatic annotation (unreviewed entries).

Sub-pathway: CoA from (R)-pantothenate
Step 1 of 5: pantothenate kinase (EC 2.7.1.33). Genes: coaX (ATO9_12865, A0A0A0EEJ2)
  (R)-pantothenate + ATP = (R)-4'-phosphopantothenate + ADP + H(+) [RHEA:16373]
Step 3 of 5: phosphopantothenoylcysteine decarboxylase (EC 4.1.1.36); phosphopantothenate--cysteine ligase (CTP) (EC 6.3.2.5). Genes: coaBC (ATO9_14470, A0A0A0EB49)
  N-[(R)-4-phosphopantothenoyl]-L-cysteine + H(+) = (R)-4'-phosphopantetheine + CO2 [RHEA:16793]
  (R)-4'-phosphopantothenate + L-cysteine + CTP = N-[(R)-4-phosphopantothenoyl]-L-cysteine + CMP + diphosphate + H(+) [RHEA:19397]
Step 4 of 5: pantetheine-phosphate adenylyltransferase (EC 2.7.7.3). Genes: coaD (ATO9_11510, A0A0A0ED92)
  (R)-4'-phosphopantetheine + ATP + H(+) = 3'-dephospho-CoA + diphosphate [RHEA:19801]
Step 5 of 5: dephospho-CoA kinase (EC 2.7.1.24). Genes: coaE (ATO9_19880, A0A0A0EAI3)
  3'-dephospho-CoA + ATP = ADP + CoA + H(+) [RHEA:18245]
